L-isoleucine biosynthesis in Colletotrichum tanaceti

Class: Amino-acid biosynthesis. Proteins placed by automatic annotation (unreviewed entries).

Sub-pathway: 2-oxobutanoate from L-threonine
Step 1 of 1: threonine ammonia-lyase (EC 4.3.1.19). Genes: ILV1 (CTA1_7561, A0A4U6XQS0)
  L-threonine = 2-oxobutanoate + NH4(+) [RHEA:22108]

Sub-pathway: L-isoleucine from 2-oxobutanoate
Step 1 of 4: acetolactate synthase (EC 2.2.1.6). Genes: ILV2 (CTA1_10136, A0A4U6X5J8)
  2 pyruvate + H(+) = (2S)-2-acetolactate + CO2 [RHEA:25249]
Step 2 of 4: ketol-acid reductoisomerase (NADP(+)) (EC 1.1.1.86); ketol-acid reductoisomerase [NAD(P)(+)] (EC 1.1.1.383). Genes: ilv-2 (CTA1_3947, A0A4U6X7D4)
  (2R)-2,3-dihydroxy-3-methylbutanoate + NADP(+) = (2S)-2-acetolactate + NADPH + H(+) [RHEA:22068]
  (2R,3R)-2,3-dihydroxy-3-methylpentanoate + NADP(+) = (S)-2-ethyl-2-hydroxy-3-oxobutanoate + NADPH + H(+) [RHEA:13493]
Step 3 of 4: dihydroxy-acid dehydratase (EC 4.2.1.9). Genes: CTA1_77 (A0A4U6X9P6)
  (2R)-2,3-dihydroxy-3-methylbutanoate = 3-methyl-2-oxobutanoate + H2O [RHEA:24809]
  (2R,3R)-2,3-dihydroxy-3-methylpentanoate = (S)-3-methyl-2-oxopentanoate + H2O [RHEA:27694]
Step 3 of 4: dihydroxy-acid dehydratase (EC 4.2.1.9). Genes: CTA1_5675 (A0A4U6X6W4)
  (2R,3R)-2,3-dihydroxy-3-methylpentanoate = (S)-3-methyl-2-oxopentanoate + H2O [RHEA:27694]
  (2R)-2,3-dihydroxy-3-methylbutanoate = 3-methyl-2-oxobutanoate + H2O [RHEA:24809]

Not placed at a step:
Other members. Genes: ILV6 (CTA1_10255, A0A4U6XTV8)
